Organism: Amycolatopsis vastitatis. Proteins placed by automatic annotation (unreviewed entries).

Other members. Genes: CF165_36480 (A0A229SSY9)

Pathway: protein lipoylation via exogenous pathway (protein modification) in Amycolatopsis vastitatis.
